Peptidyl-diphthamide biosynthesis in Halobacterium jilantaiense

Class: Protein modification. Proteins placed by automatic annotation (unreviewed entries).

Member: diphthine synthase (EC 2.1.1.98). Genes: dphB (SAMN04487945_0244, A0A1I0MNT2)
  2-[(3S)-amino-3-carboxypropyl]-L-histidyl-[translation elongation factor 2] + 3 S-adenosyl-L-methionine = diphthine-[translation elongation factor 2] + 3 S-adenosyl-L-homocysteine + 3 H(+) [RHEA:36415]
Member: 2-(3-amino-3-carboxypropyl)histidine synthase (EC 2.5.1.108). Genes: SAMN04487945_0527 (A0A1I0N1U6)
  L-histidyl-[translation elongation factor 2] + S-adenosyl-L-methionine = 2-[(3S)-amino-3-carboxypropyl]-L-histidyl-[translation elongation factor 2] + S-methyl-5'-thioadenosine + H(+) [RHEA:36783]
